Organism: Lupinus albus
Source: MapMan bin assignment (PLAZA 5.0)

Genes assigned to this bin (3):
- Lalb_Chr23g0269931
- Lalb_Chr11g0064851
- Lalb_Chr08g0242611

MapMan bin: RNA biosynthesis > RNA polymerase II-dependent transcription > transcription initiation > TFIIa basal transcription factor heterodimer > small subunit
Identifier: 15.3.3.1.2
Parent bin: RNA biosynthesis > RNA polymerase II-dependent transcription > transcription initiation > TFIIa basal transcription factor heterodimer
